Protein ubiquitination in Pampusana beccarii

Class: Protein modification. Proteins placed by automatic annotation (unreviewed entries).

Member: non-specific serine/threonine protein kinase (EC 2.7.11.1). Genes: Dcaf1 (ALOBEC_R05556, A0A7L4G536)
  L-seryl-[protein] + ATP = O-phospho-L-seryl-[protein] + ADP + H(+) [RHEA:17989]
  L-threonyl-[protein] + ATP = O-phospho-L-threonyl-[protein] + ADP + H(+) [RHEA:46608]
Member: small monomeric GTPase (EC 3.6.5.2). Genes: Rab40c (ALOBEC_R08970, A0A7L4F8P9)
  GTP + H2O = GDP + phosphate + H(+) [RHEA:19669]
Other members. Genes: Tiparp (ALOBEC_R00894, A0A7L4F4C5), Fbxo45 (ALOBEC_R08666, A0A7L4F4I3), Ube4b (ALOBEC_R01809, A0A7L4F5A7), Cul3 (ALOBEC_R11280, A0A7L4F5B0), Spsb1 (ALOBEC_R01826, A0A7L4F5B6), Spop (ALOBEC_R12249, A0A7L4F5D8), Asb16 (ALOBEC_R05243, A0A7L4F5J7), Wsb2 (ALOBEC_R12382, A0A7L4F5L3), Klhl17 (ALOBEC_R00317, A0A7L4F5M4), Mib2 (ALOBEC_R00310, A0A7L4F5Z3), Socs4 (ALOBEC_R00456, A0A7L4F6K1), Spsb3 (ALOBEC_R08987, A0A7L4F6S3), Rnf114 (ALOBEC_R02608, A0A7L4F749), Fbxo5 (ALOBEC_R10119, A0A7L4F760), Dtx1 (ALOBEC_R12385, A0A7L4F7W9), Ddb1 (ALOBEC_R04644, A0A7L4F858), March4 (ALOBEC_R02410, A0A7L4F8R4), Asb15 (ALOBEC_R09548, A0A7L4F962), Rnf2 (ALOBEC_R02459, A0A7L4F9K0), Sh3rf3 (ALOBEC_R06310, A0A7L4F9X7), Socs7 (ALOBEC_R12170, A0A7L4FA02), Nedd4 (ALOBEC_R06655, A0A7L4FA13), Anapc16 (ALOBEC_R12013, A0A7L4FBC1), Socs5 (ALOBEC_R06528, A0A7L4FBY1), Crbn (ALOBEC_R01311, A0A7L4FC39), Asb14 (ALOBEC_R10856, A0A7L4FCB9), Asb5 (ALOBEC_R14500, A0A7L4FCD8), Cul1 (ALOBEC_R08804, A0A7L4FCL0), Asb1 (ALOBEC_R01305, A0A7L4FCL9), March11 (ALOBEC_R14385, A0A7L4FCV6), Cblb (ALOBEC_R04500, A0A7L4FD64), Mib1 (ALOBEC_R07917, A0A7L4FD70), Asb13 (ALOBEC_R03774, A0A7L4FEP6), Klhl21 (ALOBEC_R12177, A0A7L4FF83), Fbxo25 (ALOBEC_R04207, A0A7L4FF99), Rnf152 (ALOBEC_R08833, A0A7L4FFS4), Fbxo32 (ALOBEC_R05308, A0A7L4FGI6), Asb6 (ALOBEC_R01666, A0A7L4FGS7), Rnf20 (ALOBEC_R07248, A0A7L4FH78), Dtx3l_0 (ALOBEC_R08033, A0A7L4FHA9), Klhl22 (ALOBEC_R07456, A0A7L4FHX2), Trip12 (ALOBEC_R08254, A0A7L4FIK7), Dtx3 (ALOBEC_R15315, A0A7L4FIR4), Kctd21 (ALOBEC_R10282, A0A7L4FJB3), Ubac1 (ALOBEC_R00037, A0A7L4FJH0), Rnf182_0 (ALOBEC_R03194, A0A7L4FK15), Znrf3 (ALOBEC_R13622, A0A7L4FKQ3), Dcaf13 (ALOBEC_R12611, A0A7L4FKQ8), Siah2 (ALOBEC_R12526, A0A7L4FKR1), Klhl15 (ALOBEC_R14320, A0A7L4FKU0), Asb2 (ALOBEC_R10634, A0A7L4FLE2), Asb11 (ALOBEC_R09738, A0A7L4FLM3), Hectd1 (ALOBEC_R13214, A0A7L4FM50), Neurl2 (ALOBEC_R11881, A0A7L4FN53), Klhl36 (ALOBEC_R00862, A0A7L4FNM2), Siah3 (ALOBEC_R00839, A0A7L4FP07), Rnf43 (ALOBEC_R05549, A0A7L4FPF3), Asb9 (ALOBEC_R02938, A0A7L4FPS9), Rnf185 (ALOBEC_R03404, A0A7L4FPY1), Klhl25 (ALOBEC_R02241, A0A7L4FQ80), Cish (ALOBEC_R06525, A0A7L4FQE0), Uhrf2 (ALOBEC_R06016, A0A7L4FQY4), Rbck1 (ALOBEC_R10452, A0A7L4FRC2), Asb3 (ALOBEC_R11041, A0A7L4FRF4), Dtx4 (ALOBEC_R06191, A0A7L4FRS3), Rnf138 (ALOBEC_R14719, A0A7L4FRY0), Smurf1 (ALOBEC_R10903, A0A7L4FS75), Prpf19 (ALOBEC_R09425, A0A7L4FSG1), Asb18 (ALOBEC_R04248, A0A7L4FSH9), Prkn (ALOBEC_R10984, A0A7L4FSW7), Mylip (ALOBEC_R09461, A0A7L4FTZ0), Rnf166 (ALOBEC_R03962, A0A7L4FU15), Rnf182_1 (ALOBEC_R05260, A0A7L4FUB1), Spsb4 (ALOBEC_R02118, A0A7L4FUQ0), Tulp4 (ALOBEC_R10183, A0A7L4FV48), Ube4a (ALOBEC_R03528, A0A7L4FX02), Keap1 (ALOBEC_R04546, A0A7L4FXC8), Uhrf1 (ALOBEC_R10595, A0A7L4FY75), Sh3rf1 (ALOBEC_R02887, A0A7L4FYA9), Cbll1 (ALOBEC_R02080, A0A7L4FYB6), Socs1_1 (ALOBEC_R07809, A0A7L4FYP7), Uba6 (ALOBEC_R03689, A0A7L4FZ05), Anapc2 (ALOBEC_R03717, A0A7L4FZB9), Klhl3 (ALOBEC_R03668, A0A7L4G000), Wsb1 (ALOBEC_R06491, A0A7L4G0G2), Dtx2 (ALOBEC_R10502, A0A7L4G0M9), Cul4a (ALOBEC_R00634, A0A7L4G1L1), Asb12 (ALOBEC_R10155, A0A7L4G1R5), Socs6 (ALOBEC_R06000, A0A7L4G1W4), Asb7 (ALOBEC_R09776, A0A7L4G279), Socs3 (ALOBEC_R12139, A0A7L4G2B3), Ubr3 (ALOBEC_R12495, A0A7L4G2X7), Cul2 (ALOBEC_R12653, A0A7L4G467), Mkrn1_0 (ALOBEC_R12693, A0A7L4G4W7), Fbxo43 (ALOBEC_R07722, A0A7L4G4Y2), Asb10 (ALOBEC_R06506, A0A7L4G566), Cul5 (ALOBEC_R12784, A0A7L4G680), Siah1 (ALOBEC_R10332, A0A7L4G683), Ltn1_1 (ALOBEC_R06624, A0A7L4G6A3), Asb4 (ALOBEC_R04468, A0A7L4G6R1), Ltn1_0 (ALOBEC_R06623, A0A7L4G7I6), Ifi35_1 (ALOBEC_R15687, A0A7L4G8I0), Traf6 (ALOBEC_R05929, A0A7L4G8I7), Dtx3l_1 (ALOBEC_R09064, A0A7L4G951), Rnf146 (ALOBEC_R02415, A0A7L4G993), Cbl (ALOBEC_R02212, A0A7L4G9B1), Fbxo31 (ALOBEC_R05534, A0A7L4G9S0), Hecw2_1 (ALOBEC_R07166, A0A7L4G9T0), Cul4b (ALOBEC_R14213, A0A7L4GAA4)
